Terpenoid backbone biosynthesis in Bacteroides cutis (metagenomic species pangenome msp_0363)
Subsystem of Gut microbiome atlas model msp_0363, a genome-scale metabolic model of Bacteroides cutis (metagenomic species pangenome msp_0363). It holds 16 reactions.
The model file names no subsystems; reactions are grouped by the subsystem or pathway that their identifiers have in BiGG, VMH, KEGG or MetaCyc, so a group may be only a fragment of its pathway.

1. (R)-Mevalonate:NAD+ oxidoreductase (CoA-acetylating), EC 1.1.1.88
   2 NAD + CoA + Mevalonic acid <=> 2 NADH + 2 H+ + HMG-CoA  (cytosol)

2. ATP:(R)-5-phosphomevalonate phosphotransferase, EC 2.7.4.2
   ATP + 5-phosphomevalonate <=> ADP + 5-diphosphomevalonate  (cytosol)

3. ATP:(R)-5-diphosphomevalonate carboxy-lyase (dehydrating), EC 4.1.1.33
   ATP + 5-diphosphomevalonate => ADP + Phosphate + CO2 + Isopentenyldiphosphate  (cytosol)

4. Isopentenyl-diphosphate delta3-delta2-isomerase, EC 5.3.3.2
   Isopentenyldiphosphate <=> DMAPP  (cytosol)

5. Dimethylallyl-diphosphate:isopentenyl-diphosphate, EC 2.5.1.1, 2.5.1.10, 2.5.1.29
   Isopentenyldiphosphate + DMAPP => PPi + Geranyldiphosphate  (cytosol)

6. Geranyl-diphosphate:isopentenyl-diphosphate geranyltrans-transferase, EC 2.5.1.1, 2.5.1.10, 2.5.1.29
   Isopentenyldiphosphate + Geranyldiphosphate => PPi + Farnesyldiphosphate  (cytosol)

7. trans,trans-Farnesyl-diphosphate:isopentenyl-diphosphate, EC 2.5.1.29
   Isopentenyldiphosphate + Farnesyldiphosphate => PPi + Geranylgeranyl diphosphate  (cytosol)

8. Hexaprenyl-pyrophosphate-synthase, EC 2.5.1.83
   3 Isopentenyldiphosphate + Farnesyldiphosphate => 3 PPi + all-trans-Hexaprenyl diphosphate  (cytosol)

9. di-trans,poly-cis-Decaprenyl-diphosphate:isopentenyl-diphosphate, EC 2.5.1.31
   7 Isopentenyldiphosphate + trans,trans,cis-Geranylgeranyl diphosphate => 7 PPi + Bactoprenyl diphosphate  (cytosol)

10. CTP: 2-C-Methyl-D-erythritol 4-phosphate cytidylyltransferase, EC 2.7.7.60
   CTP + 2-C-methyl-D-erythritol4-phosphate <=> PPi + 4--cytidine5-diphospho-2-C-methyl-D-erythritol  (cytosol)

11. ATP: 4-(Cytidine 5'-diphospho)-2-C-methyl-D-erythritol, EC 2.7.1.148
   ATP + 4--cytidine5-diphospho-2-C-methyl-D-erythritol <=> ADP + 2-phospho-4--cytidine5-diphospho-2-C-methyl-D-erythritol  (cytosol)

12. 2-Phospho-4-(cytidine 5'-diphospho)-2-C-methyl-D-erythritol, EC 4.6.1.12
   CMP + 2-C-methyl-D-erythritol2-4-cyclodiphosphate => 2-phospho-4--cytidine5-diphospho-2-C-methyl-D-erythritol  (cytosol)

13. 1-Deoxy-D-xylulose-5-phosphate isomeroreductase, EC 1.1.1.267
   NADP + 2-C-methyl-D-erythritol4-phosphate <=> NADPH + H+ + 1-deoxy-D-xylulose5-phosphate  (cytosol)

14. (E)-4-hydroxy-3-methylbut-2-en-1-yl-diphosphate:oxidized ferredoxinoxidoreductase (hydrating), EC 1.17.7.1
   2-C-methyl-D-erythritol2-4-cyclodiphosphate + 2 Reducedferredoxin <=> H2O + 1-Hydroxy-2-methyl-2-butenyl 4-diphosphate + 2 Oxidizedferredoxin  (cytosol)

15. isopentenyl-diphosphate:NAD(P)+ oxidoreductase, EC 1.17.1.2
   NADPH + H+ + 1-Hydroxy-2-methyl-2-butenyl 4-diphosphate => H2O + NADP + Isopentenyldiphosphate  (cytosol)

16. 1-hydroxy-2-methyl-2-(E)-butenyl 4-diphosphate reductase (dmpp), EC 1.17.1.2
   NADH + H+ + 1-Hydroxy-2-methyl-2-butenyl 4-diphosphate => H2O + NAD + DMAPP  (cytosol)